A6JV18
Organism: Rattus norvegicus (translated from human by orthology)
Evidence: text mining, prediction, high-throughput screens or automatic expansion of pathway diagrams; not curated as such by hand
Identifier: A6JV18

Text-mined or predicted regulation:
Transcription factors without a cited paper, each regulates transcription of A6JV18: A0A8I5ZMQ8, Egr1, Esr1, Mitf, Tfap2c [PAZAR, DoRothEA confidence D]; A0A8I5ZPH2 [ReMap, DoRothEA confidence D]; A0A8I6ASJ8, Myc [ENCODE-proximal]; E2f4 [ARACNe-GTEx, PAZAR, DoRothEA confidence D]